Transport in Helicobacter bizzozeronii CIII 1
Subsystem of EMBL GEMs Helicobacter bizzozeronii CIII 1, a genome-scale metabolic model of Helicobacter bizzozeronii CIII 1. It holds 35 reactions and 16 genes.
The model file names no subsystems; reactions are grouped by the subsystem or pathway that their identifiers have in BiGG, VMH, KEGG or MetaCyc, so a group may be only a fragment of its pathway.

1. 5 Methylthio D ribose transport inout via proton symport
   5-Methylthio-D-ribose [extracellular space] + H+ [extracellular space] <-> 5-Methylthio-D-ribose [cytosol] + H+ [cytosol]

2. L arabinitol transport via passive diffusion
   L Arabinitol [extracellular space] <-> L Arabinitol [cytosol]

3. 4 aminobenzoate extracellular to cytosol
   4-Aminobenzoate [extracellular space] <-> 4-Aminobenzoate [cytosol]

4. L asparagine reversible transport via proton symport
   L-Asparagine [extracellular space] + H+ [extracellular space] <-> L-Asparagine [cytosol] + H+ [cytosol]
   Genes: WP_013889525.1

5. L aspartate reversible transport via proton symport
   L-Aspartate [extracellular space] + H+ [extracellular space] <-> L-Aspartate [cytosol] + H+ [cytosol]
   Genes: WP_013889525.1

6. Cadmium transport out via ABC system, EC 3.6.3.46
   ATP [cytosol] + Cadmium [cytosol] + H2O [cytosol] -> ADP [cytosol] + H+ [cytosol] + Phosphate [cytosol] + Cadmium [extracellular space]
   Genes: WP_013890104.1

7. Citrate transport in via Mn complex
   Citrate [extracellular space] + H+ [extracellular space] + Mn2+ [extracellular space] -> Citrate [cytosol] + H+ [cytosol] + Mn2+ [cytosol]

8. Citrate transport in via Zn complex
   Citrate [extracellular space] + H+ [extracellular space] + Zinc [extracellular space] -> Citrate [cytosol] + H+ [cytosol] + Zinc [cytosol]

9. COAt
   Coenzyme A [extracellular space] <-> Coenzyme A [cytosol]

10. Cobalt (Co+2) transport via diffusion (extracellular to cytoplasm)
   Co2+ [cytosol] <-> Co2+ [extracellular space]

11. Copper export via ATPase, EC 3.6.3.4
   ATP [cytosol] + Cu2+ [cytosol] + H2O [cytosol] -> ADP [cytosol] + H+ [cytosol] + Phosphate [cytosol] + Cu2+ [extracellular space]
   Genes: WP_013890275.1

12. D-alanine transport via proton symport
   D-Alanine [extracellular space] + H+ [extracellular space] <-> D-Alanine [cytosol] + H+ [cytosol]
   Genes: WP_013889691.1

13. Dodecanoate transport via proton symport
   Dodecanoate (n-C12:0) [periplasm] + H+ [periplasm] -> Dodecanoate (n-C12:0) [cytosol] + H+ [cytosol]

14. D-serine transport via proton symport
   H+ [extracellular space] + D-Serine [extracellular space] <-> H+ [cytosol] + D-Serine [cytosol]
   Genes: WP_013889691.1

15. 1-deoxy-d-xyluose transport
   1-deoxy-D-xylulose [extracellular space] <-> 1-deoxy-D-xylulose [periplasm]

16. Iron (II) transport via ABC system
   ATP [cytosol] + H2O [cytosol] + Fe2+ [extracellular space] -> ADP [cytosol] + Fe2+ [cytosol] + H+ [cytosol] + Phosphate [cytosol]
   Genes: WP_013890552.1

17. Iron  III  dicitrate transport via ABC system
   ATP [cytosol] + H2O [cytosol] + 2 Citrate [extracellular space] + Fe3+ [extracellular space] -> ADP [cytosol] + 2 Citrate [cytosol] + Fe3+ [cytosol] + H+ [cytosol] + Phosphate [cytosol]
   Genes: WP_013890699.1 or WP_013890893.1

18. Folate transport via proton simport
   H+ [extracellular space] + Folate [extracellular space] <-> H+ [cytosol] + Folate [cytosol]

19. D-fructose transport via PEP:Pyr PTS
   Phosphoenolpyruvate [cytosol] + D-Fructose [extracellular space] -> D-Fructose 1-phosphate [cytosol] + Pyruvate [cytosol]

20. D galactose transport in via proton symport
   D-Galactose [extracellular space] + H+ [extracellular space] -> D-Galactose [cytosol] + H+ [cytosol]
   Genes: WP_013890738.1

21. L glutamate transport via proton symport  reversible
   L-Glutamate [extracellular space] + H+ [extracellular space] <-> L-Glutamate [cytosol] + H+ [cytosol]
   Genes: WP_013890825.1

22. Glycerol transport via uniport (facilitated diffusion)
   Glycerol [extracellular space] -> Glycerol [cytosol]
   Genes: WP_013889799.1

23. L isoleucine reversible transport via proton symport
   H+ [extracellular space] + L-Isoleucine [extracellular space] <-> H+ [cytosol] + L-Isoleucine [cytosol]
   Genes: C5684_RS06745 and C5684_RS06750

24. L leucine reversible transport via proton symport
   H+ [extracellular space] + L-Leucine [extracellular space] <-> H+ [cytosol] + L-Leucine [cytosol]
   Genes: C5684_RS06745 and C5684_RS06750

25. Malate HNa lactate antiporter
   L-Lactate [cytosol] + Sodium [cytosol] + 2 H+ [extracellular space] + L-Malate [extracellular space] -> 2 H+ [cytosol] + L-Malate [cytosol] + L-Lactate [extracellular space] + Sodium [extracellular space]
   Genes: WP_013889989.1

26. L malate reversible transport via proton symport
   H+ [extracellular space] + L-Malate [extracellular space] <-> H+ [cytosol] + L-Malate [cytosol]
   Genes: WP_013889525.1

27. Malate transport via diffusion (periplasm to cytosol)
   H+ [periplasm] + L-Malate [periplasm] <-> H+ [cytosol] + L-Malate [cytosol]

28. Sodium proton antiporter (H:NA is 2)
   Sodium [cytosol] + 2 H+ [extracellular space] -> 2 H+ [cytosol] + Sodium [extracellular space]
   Genes: WP_013889902.1

29. Nickel transport via ABC system, EC 3.6.3.24
   ATP [cytosol] + H2O [cytosol] + Nickel [extracellular space] -> ADP [cytosol] + H+ [cytosol] + Nickel [cytosol] + Phosphate [cytosol]
   Genes: WP_013889890.1 and WP_013890235.1

30. Octadecanoate transport via proton symport
   H+ [periplasm] + Octadecanoate (n-C18:0) [periplasm] -> H+ [cytosol] + Octadecanoate (n-C18:0) [cytosol]

31. Octadecenoate transport via proton symport
   H+ [periplasm] + Octadecenoate (n-C18:1) [periplasm] -> H+ [cytosol] + Octadecenoate (n-C18:1) [cytosol]

32. D O Phosphoserine transport inout via proton symport
   H+ [extracellular space] + D-O-Phosphoserine [extracellular space] <-> H+ [cytosol] + D-O-Phosphoserine [cytosol]

33. SKMt2
   H+ [extracellular space] + Shikimate [extracellular space] <-> H+ [cytosol] + Shikimate [cytosol]

34. Sulfur diffusion
   Sulfur [extracellular space] <-> Sulfur [cytosol]
   Genes: none (spontaneous)

35. L valine reversible transport via proton symport
   H+ [extracellular space] + L-Valine [extracellular space] <-> H+ [cytosol] + L-Valine [cytosol]
   Genes: C5684_RS06745 and C5684_RS06750

Genes: WP_013889525.1, WP_013890104.1, WP_013890275.1, WP_013889691.1, WP_013890552.1, WP_013890699.1, WP_013890893.1, WP_013890738.1, WP_013890825.1, WP_013889799.1, C5684_RS06745, C5684_RS06750, WP_013889989.1, WP_013889902.1, WP_013889890.1, WP_013890235.1